A KEGG organism pathway
Organism: Aromatoleum aromaticum (Prokaryotes > Bacteria > Betaproteobacteria > Aromatoleum)
Genes are placed on KEGG's reference pathway by orthology. The organism may not use every step.

## Genes
* 16S_rRNA (16S_rRNA-1): 16S ribosomal RNA [K01977]
* 16S_rRNA (16S_rRNA-2): 16S ribosomal RNA [K01977]
* 16S_rRNA (16S_rRNA-3): 16S ribosomal RNA [K01977]
* 16S_rRNA (16S_rRNA-4): 16S ribosomal RNA [K01977]
* 23S_rRNA (23S_rRNA-1): 23S ribosomal RNA [K01980]
* 23S_rRNA (23S_rRNA-2): 23S ribosomal RNA [K01980]
* 23S_rRNA (23S_rRNA-3): 23S ribosomal RNA [K01980]
* 23S_rRNA (23S_rRNA-4): 23S ribosomal RNA [K01980]
* 5S_rRNA (5S_rRNA-1): 5S ribosomal RNA [K01985]
* 5S_rRNA (5S_rRNA-2): 5S ribosomal RNA [K01985]
* 5S_rRNA (5S_rRNA-3): 5S ribosomal RNA [K01985]
* 5S_rRNA (5S_rRNA-4): 5S ribosomal RNA [K01985]
* rpsA (ebA903): 30S ribosomal protein S1 [K02945]
* rpsB (ebA5986): 30S ribosomal protein S2 [K02967]
* rpsC (ebA3833): 30S ribosomal protein S3 [K02982]
* rpsD (ebA3852): 30S Ribosomal protein S4 [K02986]
* rpsE (ebA3844): 30S ribosomal protein S5 [K02988]
* rpsF (ebA4075): 30S Ribosomal protein S6 [K02990]
* rpsG (ebA3822): 30S ribosomal protein S7 [K02992]
* rpsH (ebB129): 30S ribosomal protein S8 [K02994]
* rpsI (ebA937): 30S ribosomal protein S9 [K02996]
* rpsJ (ebB124): 30S Ribosomal protein S10 [K02946]
* rpsK (ebA3850): 30S ribosomal protein S11 [K02948]
* rpsL (ebA3820): 30S ribosomal protein S12 [K02950]
* rpsM (ebB132): 30S ribosomal protein S13 [K02952]
* rpsN (ebC1): 30S ribosomal protein S14 [K02954]
* rpsO (ebA5844): 30S ribosomal protein S15 [K02956]
* rpsP (ebB247): 30S ribosomal protein S16 [K02959]
* rpsQ (ebC10): 30S ribosomal protein S17 [K02961]
* rpsR (ebB142): 30S Ribosomal protein S18 [K02963]
* rpsS (ebB126): 30S ribosomal protein S19 [K02965]
* rpsT (ebB177): 30S ribosomal protein S20 [K02968]
* rpsU (ebA4370): 30S ribosomal protein S21 [K02970]
* rplA (ebA3814): 50S ribosomal protein L1 [K02863]
* rplB (ebA3831): 50S ribosomal protein L2 [K02886]
* rplC (ebA3828): 50S ribosomal protein L3 [K02906]
* rplD (ebA3829): 50S ribosomal protein L4 [K02926]
* rplE (ebA3839): 50S ribosomal protein L5 [K02931]
* rplF (ebA3841): 50S ribosomal protein L6 [K02933]
* rplI (ebA4078): 50S ribosomal protein L9 [K02939]
* rplJ (ebA3816): 50S ribosomal protein L10 [K02864]
* rplK (ebA3812): 50S ribosomal protein L11 [K02867]
* rplL (ebB123): 50S ribosomal protein L7/L12 [K02935]
* rplM (ebA938): 50S ribosomal protein L13 [K02871]
* rplN (ebB127): 50S ribosomal protein L14 [K02874]
* rplO (ebB131): 50S ribosomal protein L15 [K02876]
* rplP (ebA3834): 50s Ribosomal protein L16 [K02878]
* rplQ (ebB133): 50S ribosomal protein L17 [K02879]
* rplR (ebB130): 50S ribosomal protein L18 [K02881]
* rplS (ebA7169): 50S ribosomal protein L19 [K02884]
* rplT (ebB25): 50S ribosomal protein L20 [K02887]
* rplU (ebB22): 50S ribosomal protein L21 [K02888]
* rplV (ebA3832): 50S ribosomal protein L22 [K02890]
* rplW (ebB125): 50S ribosomal protein L23 [K02892]
* rplX (ebB128): 50S Ribosomal protein L24 [K02895]
* rplY (ebA1409): 50S Ribosomal protein L25 [K02897]
* rpmA (ebC2): 50S ribosomal protein L27 [K02899]
* rpmB (ebA4482): 50S ribosomal protein L28 [K02902]
* rpmC (ebC3): 50S ribosomal protein L29 [K02904]
* rpmD (ebC4): 50S ribosomal protein L30 [K02907]
* rpmE (ebA5215): 50S ribosomal protein L31 [K02909]
* rpmF (ebC5): 50S ribosomal protein L32 [K02911]
* rpmG (ebC6): 50S ribosomal protein L33 [K02913]
* rpmH (ebC7): 50S ribosomal protein L34 [K02914]
* rpmI (ebC8): 50S ribosomal protein L35 [K02916]
* rpmJ (ebC9): 50S ribosomal protein L36 [K02919]

The pathway described above: Ribosome - Aromatoleum aromaticum
KEGG pathway eba03010
Class: Genetic Information Processing > Translation
